External stimuli response > oxygen
Solanum tuberosum, MapMan bin assignment (Mercator4 v7, UniTato)

Identifier: 26.2
Parent bin: External stimuli response
Child terms with annotated genes: 26 > 2 > 1 (6); External stimuli response > oxygen > hypoxia response (4)

26 > 2 > 1 (6):
- Soltu.DM.03G037290
- Soltu.DM.01G020840
- Soltu.DM.03G022190
- Soltu.DM.12G008880
- Soltu.DM.06G022200
- Soltu.DM.09G023730

External stimuli response > oxygen > hypoxia response (4):
PGSC0003DMG400013448, Soltu.DM.03G000540, Soltu.DM.06G014690, Soltu.DM.09G026080
